Fatty Acid Metabolism in Klebsiella quasipneumoniae
Subsystem of Klebsiella_quasipneumoniae_IF2SW_B3 (RamanLab/Metabolic-Modelling-of-the-ISS-Microbiome), a genome-scale metabolic model of Klebsiella quasipneumoniae. It holds 3 reactions.
The model file names no subsystems; reactions are grouped by the subsystem or pathway that their identifiers have in BiGG, VMH, KEGG or MetaCyc, so a group may be only a fragment of its pathway.

reaction | equation | compartment | EC | gene rule | PMID
Fatty acid oxidation (n-C16:1) | 6 FADH2 + PPi + 2 H+ + AMP + 7 NADH + 8 Acetyl-CoA -> 8 CoA + ATP + 7 H2O + 7 NAD + 6 FAD + hexadecenoate | cytosol | - | - | -
Phospholipase A1 (phosphatidylethanolamine, n-C18:0) (periplasm) | H+ + ocdca + 2-Acyl-sn-glycero-3-phosphoethanolamine (n-C18:0) -> H2O + phosphatidylethanolamine dioctadecanoyl | cytosol | 3.1.1.32 | - | -
fatty-acid--CoA ligase (tetradecenoate), peroxisomal | AMP + Tetradecenoyl-CoA + PPi -> tetradecenoate + ATP + CoA | cytosol | - | - | -